Leukocyte transendothelial migration - Puma concolor (puma)
KEGG pathway pcoo04670
Organism: Puma concolor (puma) (Eukaryotes > Animals > Mammals > Carnivora)
Derived from the reference map by orthology, which does not show that the pathway is active here.
Class: Organismal Systems > Immune system

Interactions and regulation (reference wiring, genes placed by orthology):
  Key: -> activation, -| inhibition, => induced expression, =| repressed expression, --- binding, -+- dissociation, ..> indirect effect, -/- lost interaction, ... state change.
  RAPGEF4/RAPGEF3 -> the complex of RAP1A/RAP1B + RASSF5
  the complex of RAP1A/RAP1B + RASSF5 -> the complex of ITGB1 + ITGA4; the complex of ITGAL + ITGB2; the complex of ITGAM + ITGB2
  the complex of ITGAL + ITGB2 -> VAV1/VAV2/VAV3
  the complex of ITGAL + ITGB2 ..> PTK2B
  VAV1/VAV2/VAV3 -> RHOA
  RHOA -> ROCK1/ROCK2
  ROCK1/ROCK2 -> MYL2 group (MYL2, MYL5, MYL9, MYL10, MYL11, 112868098 [MYL12], 112868099 [MYL12])
  PTK2B ..> VAV1/VAV2/VAV3
  VAV1/VAV2/VAV3 -> RAC2; CDC42; RAC1
  JAM3 --- the complex of ITGB2 + ITGAM
  VCAM1 --- the complex of ITGB1 + ITGA4; MSN/EZR
  VCAM1 ..> PIK3CD group (PIK3CD, PIK3CB, PIK3CA, PIK3R1, PIK3R3)
  MSN/EZR ..> ACTB/ACTG1
  PIK3CD group ..> RAC1
  RAC1 -> the complex of CYBB + CYBA + NCF2 + NCF1 + NCF4
  MSN/EZR --- ICAM1
  ICAM1 --- the complex of ITGAL + ITGB2
  ICAM1 -> PLCG1/PLCG2
  ICAM1 ..> RHOA
  RHOA ..> PTK2; PXN; BCAR1
  ROCK1/ROCK2 -> MYL2 group (phosphorylation)
  MYL2 group -> ACTB/ACTG1
  ACTB/ACTG1 --- CTNNA3/CTNNA1/CTNNA2
  CTNNA3/CTNNA1/CTNNA2 --- CTNNB1
  THY1 --- the complex of ITGAM + ITGB2
  THY1 -| ARHGAP35/ARHGAP5
  ARHGAP35/ARHGAP5 -| RHOA
  CXCL12 --- CXCR4
  CXCR4 --- GNAI2/GNAI1/GNAI3
  CXCR4 ..> PTK2B
  GNAI2/GNAI1/GNAI3 -> PIK3CD group
  PIK3CD group -> ITK/TXK
  ITK/TXK -> VAV1/VAV2/VAV3
  JAM2 --- the complex of ITGB1 + ITGA4
  CD99L2 --- CD99L2
  PECAM1 --- CTNNB1
  PECAM1 -+- PECAM1
  PRKCA/PRKCB/PRKCG ..> PTK2; PXN; BCAR1
  RAP1A/RAP1B -| RHOA; SIPA1
  RAP1A/RAP1B --- AFDN
  CLDN19 group (CLDN19, CLDN1, CLDN14, CLDN11, CLDN18, CLDN8, CLDN17, CLDN16, CLDN9, CLDN7, CLDN4, CLDN3, CLDN15, CLDN10, CLDN20, CLDN25, CLDN12, CLDN22, CLDN23, CLDN5, CLDN2, CLDN34, OCLN, ESAM, 112857926 [CLDN], 112870009 [CLDN], 112871613 [CLDN]) --- CLDN19 group
  CDH5 --- CTNND1; CTNNB1
  CDH5 -+- CDH5

Genes:
  PIK3CD (112848856): phosphatidylinositol 4,5-bisphosphate 3-kinase catalytic subunit delta isoform [K00922; EC 2.7.1.153]
  PIK3CB (112849397): phosphatidylinositol 4,5-bisphosphate 3-kinase catalytic subunit beta isoform [K00922; EC 2.7.1.153]
  PIK3CA (112849524): phosphatidylinositol 4,5-bisphosphate 3-kinase catalytic subunit alpha isoform [K00922; EC 2.7.1.153]
  PLCG1 (112869500): 1-phosphatidylinositol 4,5-bisphosphate phosphodiesterase gamma-1 [K01116; EC 3.1.4.11]
  MMP2 (112857297): 72 kDa type IV collagenase [K01398; EC 3.4.24.24]
  MMP9 (112869471): LOW QUALITY PROTEIN: matrix metalloproteinase-9 [K01403; EC 3.4.24.35]
  CTNNB1 (112850292): catenin beta-1 [K02105]
  PIK3R1 (112861619): phosphatidylinositol 3-kinase regulatory subunit alpha isoform X1 [K02649]
  PIK3R3 (112868847): phosphoinositide-3-kinase regulatory subunit alpha/beta/delta [K02649]
  PRKCA (112864470): LOW QUALITY PROTEIN: protein kinase C alpha type [K02677; EC 2.7.11.13]
  CXCR4 (112848859): C-X-C chemokine receptor type 4 [K04189]
  RAPGEF4 (112848530): Rap guanine nucleotide exchange factor 4 [K04351]
  RAP1A (112848655): ras-related protein Rap-1A isoform X1 [K04353]
  RAC1 (112859959): ras-related C3 botulinum toxin substrate 1 [K04392]
  CDC42 (112872162): cell division control protein 42 homolog [K04393]
  MAPK13 (112862836): mitogen-activated protein kinase 13 [K04441; EC 2.7.11.24]
  MAPK14 (112862837): mitogen-activated protein kinase 14 [K04441; EC 2.7.11.24]
  MAPK12 (112863384): mitogen-activated protein kinase 12 [K04441; EC 2.7.11.24]
  RHOA (112853046): transforming protein RhoA [K04513]
  ROCK1 (112868225): LOW QUALITY PROTEIN: rho-associated protein kinase 1 [K04514; EC 2.7.11.39]
  GNAI2 (112852602): guanine nucleotide-binding protein G(i) subunit alpha-2 [K04630]
  GNAI1 (112866857): guanine nucleotide-binding protein G(i) subunit alpha-1 [K04630]
  GNAI3 (112872095): guanine nucleotide-binding protein G(k) subunit alpha [K04630]
  CTNND1 (112865099): catenin delta-1 [K05690]
  CTNNA3 (112854453): catenin alpha-3 [K05691]
  CTNNA1 (112861294): catenin alpha-1 isoform X1 [K05691]
  CTNNA2 (112869024): catenin alpha-2 isoform X1 [K05691]
  ACTB (112860092): actin, cytoplasmic 1 [K05692]
  ACTG1 (112864619): actin, cytoplasmic 2 [K05692]
  ACTN4 (112851289): alpha-actinin-4 [K05699]
  ACTN1 (112855807): alpha-actinin-1 [K05699]
  VCL (112854676): vinculin isoform X1 [K05700]
  AFDN (112849252): afadin isoform X1 [K05702]
  ITGAL (112856284): integrin alpha-L [K05718]
  ITGB1 (112867303): integrin beta-1 [K05719]
  PTK2 (112859711): focal adhesion kinase 1-like [K05725; EC 2.7.10.2]
  BCAR1 (112857231): breast cancer anti-estrogen resistance protein 1 [K05726]
  VAV1 (112852876): proto-oncogene vav [K05730]
  VAV2 (112860360): guanine nucleotide exchange factor VAV2 [K05730]
  VAV3 (112864658): guanine nucleotide exchange factor VAV3 [K05730]
  ARHGAP35 (112850754): rho GTPase-activating protein 35 [K05732]
  PXN (112870464): paxillin [K05760]
  MSN (112870754): moesin [K05763]
  PLCG2 (112857487): 1-phosphatidylinositol 4,5-bisphosphate phosphodiesterase gamma-2 [K05859; EC 3.1.4.11]
  PTK2B (112858915): protein-tyrosine kinase 2-beta [K05871; EC 2.7.10.2]
  CLDN19 (112848380): claudin-19 [K06087]
  CLDN1 (112849625): claudin-1 [K06087]
  CLDN14 (112850197): claudin-14 [K06087]
  CLDN11 (112850199): claudin-11 [K06087]
  CLDN18 (112850234): claudin-18 [K06087]
  CLDN8 (112850294): claudin-8 [K06087]
  CLDN17 (112850380): claudin-17 [K06087]
  CLDN16 (112850450): LOW QUALITY PROTEIN: claudin-16 [K06087]
  CLDN9 (112853294): claudin-9 [K06087]
  CLDN7 (112857112): LOW QUALITY PROTEIN: claudin-7 [K06087]
  112857926: LOW QUALITY PROTEIN: claudin-6-like [K06087]
  CLDN4 (112859891): claudin-4 [K06087]
  CLDN3 (112860096): claudin-3 [K06087]
  CLDN15 (112860134): claudin-15 [K06087]
  CLDN10 (112861398): claudin-10 isoform X1 [K06087]
  CLDN20 (112862254): claudin-20 [K06087]
  CLDN25 (112866052): putative claudin-25 [K06087]
  CLDN12 (112866961): claudin-12 [K06087]
  112870009: putative claudin-24 [K06087]
  CLDN22 (112870010): claudin-22-like [K06087]
  CLDN23 (112870050): claudin-23 [K06087]
  CLDN5 (112870270): claudin-5 [K06087]
  CLDN2 (112871216): claudin-2 [K06087]
  112871613: putative claudin-24 [K06087]
  CLDN34 (112871615): claudin-34 [K06087]
  OCLN (112861118): occludin [K06088]
  ITGAM (112856162): integrin alpha-M-like [K06461]
  ITGB2 (112849420): integrin beta-2 [K06464]
  PECAM1 (112864461): platelet endothelial cell adhesion molecule [K06471]
  ITGA4 (112870107): integrin alpha-4 [K06483]
  ICAM1 (112852260): intercellular adhesion molecule 1 [K06490]
  THY1 (112866081): thy-1 membrane glycoprotein [K06514]
  CD99L2 (112871055): CD99 antigen-like protein 2 isoform X1 [K06520]
  VCAM1 (112848408): vascular cell adhesion protein 1 isoform X1 [K06527]
  CDH5 (112857280): cadherin-5 [K06533]
  JAM2 (112849788): junctional adhesion molecule B [K06735]
  JAM3 (112865788): junctional adhesion molecule 3 [K06785]
  ESAM (112865804): endothelial cell adhesion molecule [K06787]
  112848412: tyrosine-protein phosphatase non-receptor type 11-like [K07293; EC 3.1.3.48]
  PTPN11 (112870329): tyrosine-protein phosphatase non-receptor type 11 [K07293; EC 3.1.3.48]
  ITK (112860351): tyrosine-protein kinase ITK/TSK [K07363; EC 2.7.10.2]
  RAP1B (112863816): ras-related protein Rap-1b [K07836]
  RAC2 (112863355): ras-related C3 botulinum toxin substrate 2 [K07860]
  RHOH (112857998): Ras homolog gene family, member H [K07873]
  EZR (112862402): ezrin isoform X1 [K08007]
  CYBA (112857529): cytochrome b-245 light chain [K08009]
  NCF2 (112857631): neutrophil cytosol factor 2 isoform X1 [K08010]
  NCF1 (112859882): neutrophil cytosol factor 1 [K08011]
  NCF4 (112863350): neutrophil cytosol factor 4 [K08012]
  SIPA1 (112851939): signal-induced proliferation-associated gene 1 [K08013]
  RAPGEF3 (112867519): Rap guanine nucleotide exchange factor 3 [K08014]
  RASSF5 (112857930): Ras association domain-containing protein 5 [K08015]
  TXK (112858155): tyrosine-protein kinase TXK [K08016; EC 2.7.10.2]
  CXCL12 (112854348): stromal cell-derived factor 1 [K10031]
  MYL2 (112870159): myosin regulatory light chain 2, ventricular/cardiac muscle isoform [K10351]
  MYL5 (112858209): myosin light chain 5 [K12753]
  MYL9 (112868836): myosin regulatory light polypeptide 9 isoform X1 [K12755]
  MYL10 (112859907): myosin regulatory light chain 10 [K12756]
  112868098: myosin regulatory light polypeptide 9 [K12757]
  112868099: myosin regulatory light chain 12B-like [K12757]
  MYL11 (112856893): myosin regulatory light chain 2, skeletal muscle isoform [K12758]
  ARHGAP5 (112854990): Rho GTPase-activating protein 5 [K13709]
  ROCK2 (112864195): rho-associated protein kinase 2 [K17388; EC 2.7.11.39]
  PRKCB (112853117): protein kinase C beta type [K19662; EC 2.7.11.13]
  PRKCG (112850908): protein kinase C gamma type [K19663; EC 2.7.11.13]
  CYBB (112871449): NADPH oxidase 2 [K21421; EC 1.-.-.-]
